Protein translocation > mitochondrion > inner mitochondrion membrane TIM translocation system > component Pam16
Petunia axillaris, MapMan bin assignment (PLAZA 5.0)

Identifier: 23.2.3.1
Parent bin: Protein translocation > mitochondrion > inner mitochondrion membrane TIM translocation system

Genes assigned to this bin (2):
- Peaxi162Scf00207g00149
- Peaxi162Scf00213g00942
